Organism: Lonicera japonica
Source: MapMan bin assignment (PLAZA 5.0)

Alpha-class (25):
Lj1A1138G47, Lj1A151T35, Lj1A845T43, Lj1A966T38, Lj1C939T7, Lj2A1063G79, Lj2A1101T53, Lj2A202T58, Lj2A60T52, Lj2C94T1, Lj2P117T22, Lj3A967T72, Lj3P1031T20, Lj3P1035T39, Lj4A800G37, Lj4C111T17, Lj4C18G8, Lj4C252T9, Lj5A170T105, Lj5C110T5, Lj5C679T10, Lj6A786T65, Lj8A55T85, Lj9A465T67, Lju41C10T6

Alpha-like-class (2):
Lj9A403T62, Lj5A173T69

Beta-class (1):
Lj1A726T39

Beta-like-class (5):
Lj2A247T89, Lj2C228T13, Lj2C229T8, Lj8C276T11, Lj8C289G1

MapMan bin: Cell wall organisation > cell wall proteins > expansin activities
Identifier: 21.4.2
Parent bin: Cell wall organisation > cell wall proteins
Child terms with annotated genes: Cell wall organisation > cell wall proteins > expansin activities > alpha-class expansin (25); Cell wall organisation > cell wall proteins > expansin activities > alpha-like-class expansin (2); Cell wall organisation > cell wall proteins > expansin activities > beta-class expansin (1); Cell wall organisation > cell wall proteins > expansin activities > beta-like-class expansin (5)
